MapMan bin: Amino acid metabolism > biosynthesis > serine family > glycine > serine hydroxymethyltransferase (SHM)
Species: Secale cereale
Database: MapMan bin assignment (PLAZA 5.0)
Identifier: 4.1.4.3.1
Parent bin: Amino acid metabolism > biosynthesis > serine family > glycine

Genes assigned to this bin (3):
- GWHGASIY002874
- GWHGASIY011353
- GWHGASIY016870
